Pathway: Acarbose and validamycin biosynthesis - Azospirillum baldaniorum Sp245
KEGG pathway abs00525
Organism: Azospirillum baldaniorum Sp245 (Prokaryotes > Bacteria > Alphaproteobacteria > Azospirillum)
Derived from the reference map by orthology, which does not show that the pathway is active here.
Class: Metabolism > Biosynthesis of other secondary metabolites

[Reactions]
- D-Glucose 1-phosphate => dTDP-glucose. dTTP + D-Glucose 1-phosphate <=> Diphosphate + dTDP-glucose (R02328, EC 2.7.7.24). Catalysed by glucose-1-phosphate thymidylyltransferase: rfbA (AZOBR_p60007).
- dTDP-glucose => dTDP-4-oxo-6-deoxy-D-glucose. dTDP-glucose <=> dTDP-4-oxo-6-deoxy-D-glucose + H2O (R06513, EC 4.2.1.46). Catalysed by dTDP-glucose 4,6-dehydratase: rfbB (AZOBR_p60005).
